Organism: Carica papaya
Source: MapMan bin assignment (PLAZA 5.0)

Component (1):
Cpa.g.sc123.22

GTPase component (1):
Cpa.g.sc23.2

MapMan bin: Protein biosynthesis > mRNA quality control > NGD No-Go Decay > DOM34-HBS1 aberrant mRNA detection complex
Identifier: 17.3.3.1
Parent bin: Protein biosynthesis > mRNA quality control > NGD No-Go Decay
Child terms with annotated genes: Protein biosynthesis > mRNA quality control > NGD No-Go Decay > DOM34-HBS1 aberrant mRNA detection complex > component DOM34/LML1 (1); Protein biosynthesis > mRNA quality control > NGD No-Go Decay > DOM34-HBS1 aberrant mRNA detection complex > GTPase component HBS1/SPL33/SKI7 (1)
